UDP-alpha-D-glucuronate biosynthesis in Roseovarius spongiae

Class: Nucleotide-sugar biosynthesis. Proteins placed by automatic annotation (unreviewed entries).

Sub-pathway: UDP-alpha-D-glucuronate from UDP-alpha-D-glucose
Step 1 of 1: UDP-glucose 6-dehydrogenase (EC 1.1.1.22). Genes: D6850_14440 (A0A3A8ARL8)
  UDP-alpha-D-glucose + 2 NAD(+) + H2O = UDP-alpha-D-glucuronate + 2 NADH + 3 H(+) [RHEA:23596]
